CDP-diacylglycerol biosynthesis in Clostridium colicanis DSM 13634

Class: Phospholipid metabolism. Proteins placed by automatic annotation (unreviewed entries).

Sub-pathway: CDP-diacylglycerol from sn-glycerol 3-phosphate
Step 3 of 3: phosphatidate cytidylyltransferase (EC 2.7.7.41). Genes: cdsA (CLCOL_05290, A0A151AQH4)
  a 1,2-diacyl-sn-glycero-3-phosphate + CTP + H(+) = a CDP-1,2-diacyl-sn-glycerol + diphosphate [RHEA:16229]
